# Malaciobacter canalis LMG 29148

Carbohydrate-active enzymes of this genome, by CAZy family (locus or protein name [GenBank protein]).
Taxonomy ID: 1912871
Lineage: cellular organisms; Bacteria; Pseudomonadati; Campylobacterota; Epsilonproteobacteria; Campylobacterales; Arcobacteraceae; Malaciobacter
Glycoside Hydrolases (GH) in 6 proteins; GlycosylTransferases (GT) in 18 proteins; Polysaccharide Lyases (PL) in 1 proteins; Carbohydrate Esterases (CE) in 1 proteins; Carbohydrate-Binding Modules (CBM) in 2 proteins

GH3 (1): ACAN_2003 [QEE33461.1]
GH23 (2): ACAN_0681 [QEE32173.1]; ACAN_1426 (SlT) [QEE32902.1]
GH23+CBM50+CBM50 (1): ACAN_1678 [QEE33150.1]
GH73 (1): ACAN_2683 [QEE34117.1]
GH102 (1): ACAN_2627 [QEE34061.1]
GT2 (2): ACAN_0880 [QEE32369.1]; ACAN_1971 [QEE33431.1]
GT4 (4): ACAN_0894 [QEE32383.1]; ACAN_1970 [QEE33430.1]; ACAN_1973 [QEE33433.1]; ACAN_1961 [QEE33422.1]
GT9 (3): ACAN_1980 (WaaC) [QEE33440.1]; ACAN_1963 (WaaF) [QEE33424.1]; ACAN_1966 [QEE33427.1]
GT19 (1): ACAN_2708 (LpxB) [QEE34142.1]
GT28 (1): ACAN_2352 (MurG) [QEE33796.1]
GT30 (1): ACAN_2285 (KdtA) [QEE33735.1]
GT51 (1): ACAN_2344 (PbpA) [QEE33788.1]
GT119 (2): ACAN_1178 (RodA) [QEE32664.1]; ACAN_2353 (FtsW) [QEE33797.1]
GT121 (1): ACAN_1975 [QEE33435.1]
GTnc (2): ACAN_2407 [QEE33846.1]; ACAN_2668 (PseG) [QEE34102.1]
PL12 (1): ACAN_0893 [QEE32382.1]
CE11 (1): ACAN_0389 (LpxC) [QEE31894.1]
CBM50 (1): ACAN_0398 [QEE31903.1]